Amino acid metabolism > biosynthesis > glutamate family > glutamate-derived amino acids > arginine > carbamoyl phosphate synthetase heterodimer
Panicum hallii, MapMan bin assignment (PLAZA 5.0)

Identifier: 4.1.1.1.2.1
Parent bin: Amino acid metabolism > biosynthesis > glutamate family > glutamate-derived amino acids > arginine
Child terms with annotated genes: Amino acid metabolism > biosynthesis > glutamate family > glutamate-derived amino acids > arginine > carbamoyl phosphate synthetase heterodimer > large subunit (1); Amino acid metabolism > biosynthesis > glutamate family > glutamate-derived amino acids > arginine > carbamoyl phosphate synthetase heterodimer > small subunit (1)

Amino acid metabolism > biosynthesis > glutamate family > glutamate-derived amino acids > arginine > carbamoyl phosphate synthetase heterodimer > large subunit (1):
- Pahal.5G273300

Amino acid metabolism > biosynthesis > glutamate family > glutamate-derived amino acids > arginine > carbamoyl phosphate synthetase heterodimer > small subunit (1):
Pahal.1G366200
